Pathway: Exopolysaccharide biosynthesis - Promicromonospora sp. Populi
KEGG pathway prou00543
Organism: Promicromonospora sp. Populi (Prokaryotes > Bacteria > Actinomycetota > Promicromonospora)
Genes are placed on KEGG's reference pathway by orthology. The organism may not use every step.
Only part of this genome's gene assignments is listed here.
Class: Metabolism > Glycan biosynthesis and metabolism

Genes:
- epsC (AB1046_23295): serine O-acetyltransferase [K00640; EC 2.3.1.30]
